Carbohydrate-active enzymes of one genome, by CAZy family (locus or protein name [GenBank protein]).
Glycoside Hydrolases (GH) in 3 proteins; GlycosylTransferases (GT) in 24 proteins; Carbohydrate Esterases (CE) in 1 proteins; Carbohydrate-Binding Modules (CBM) in 2 proteins

GH23
  RC00_04030 [ALW72419.1]
GH23+CBM50
  RC00_03250 [ALW71446.1]
GHnc
  RC00_07370 [ALW72185.1]
GT2
  RC00_05470 [ALW71842.1]
  RC00_05540 [ALW71854.1]
  RC00_05575 [ALW71861.1]
  RC00_05505 [ALW71849.1]
  RC00_06950 [ALW72107.1]
GT2+CBM47
  RC00_06930 [ALW72105.1]
GT4
  RC00_05475 [ALW71843.1]
  RC00_05455 [ALW71839.1]
  RC00_05465 [ALW71841.1]
GT9
  RC00_05495 [ALW71847.1]
  RC00_05580 [ALW71862.1]
GT19
  RC00_01590 [ALW71138.1]
GT25
  RC00_05560 [ALW71858.1]
GT28
  RC00_05035 [ALW71760.1]
GT30
  RC00_03425 [ALW71478.1]
GT51
  RC00_02630 [ALW71328.1]
GT66
  RC00_05460 [ALW71840.1]
GT82
  RC00_05555 [ALW71857.1]
GT107+GT107
  RC00_06775 [ALW72083.1]
GT119
  RC00_06245 [ALW71990.1]
  RC00_05030 [ALW71759.1]
GTnc
  RC00_05565 [ALW71859.1]
  RC00_06355 [ALW72010.1]
  RC00_06955 [ALW72108.1]
CE11
  RC00_00475 [ALW70941.1]

This is Campylobacter jejuni CJ677CC016.